A KEGG organism pathway
Organism: Achromobacter spanius (Prokaryotes > Bacteria > Betaproteobacteria > Achromobacter)
Derived from the reference map by orthology, which does not show that the pathway is active here.

[Genes]
- CVS48_02460: D-alanine--D-alanine ligase [K01921; EC 6.3.2.4]
- alr (CVS48_22620): alanine racemase [K01775; EC 5.1.1.1]
- CVS48_02485: phospho-N-acetylmuramoyl-pentapeptide-transferase [K01000; EC 2.7.8.13]
- murG (CVS48_02470): undecaprenyldiphospho-muramoylpentapeptide beta-N-acetylglucosaminyltransferase [K02563; EC 2.4.1.227]

The pathway described above: Vancomycin resistance - Achromobacter spanius
KEGG pathway asw01502
Class: Human Diseases > Drug resistance: antimicrobial

Vancomycin (VCM) is a glycopeptide antibiotic agent that inhibits the synthesis of peptidolgycan in the production of bacterial cell walls. It is active in most Gram-positive bacteria and acts by binding to the D-Ala-D-Ala C-terminus of pentapeptide, thus blocking the addition of subunits to the peptidoglycan backbone. The resistance to VCM was first described among enterococci in the late 1980s in Europe. Subsequently, vancomycin-resistant enteococci (VRE) have been observed in many countries. The genes encoding resistance are carried on plasmids that can tranfer themselves from cell to cell and on tranponsons that can jump from plamids to the chromosome. Up to now, at least six resistance operon types are characterized, namely VanA, VanB, VanC, VanD, VanE and VanG. The VanA and VanB operons are detected on plasmids or in the chromosome, whereas the rest are found in the chromosome. In addition, Streptomyces, which is non-pathogenic, non-glycopeptide-producing actinomycete, also shows high-level resistance to VCM. In Streptomyces, novel genes (vanK and vanJ) are characterized with no counterparts found in the resistance clusters of pathogenic bacteria. The expression of vancomycin resistance pathway is induced by the VanS-VanR two component system, and D-Ala-D-Lac or D-Ala-D-Ser dipsipeptides are formed in place of D-Ala-D-Ala dipeptide. Thus, VCM cannot bind to pentadepsipeptide[D-Lac] or pentadepsipeptide[D-Ser]. The D-Ala-D-Lac variation shows high levels of resistance to VCM, especially in VanA type, wheras the D-Ala-D-Ser variation shows low levels of resistance. The modified pepidoglycan can interact with cross-linking enzymes (PBPs), thus cell wall is successfully formed.
